Organism: Spirodela polyrhiza
Source: MapMan bin assignment (MapMan store resource 545)

Genes assigned to this bin (1):
- spipo26g0007500

MapMan bin: Protein homeostasis > ubiquitin-proteasome system > ubiquitin-fold protein conjugation > SUMO conjugation (sumoylation) > SUMO chain-forming-ligase E4 enzyme (PIAL)
Identifier: 19.2.2.2.5
Parent bin: Protein homeostasis > ubiquitin-proteasome system > ubiquitin-fold protein conjugation > SUMO conjugation (sumoylation)
